Organism: Kribbella jejuensis. Proteins placed by automatic annotation (unreviewed entries).

Member: anhydro-N-acetylmuramic acid kinase (EC 2.7.1.170). Genes: anmK (FB475_2848, A0A542ETK4)
  1,6-anhydro-N-acetyl-beta-muramate + ATP + H2O = N-acetyl-D-muramate 6-phosphate + ADP + H(+) [RHEA:24952]

Pathway: 1,6-anhydro-N-acetylmuramate degradation (amino-sugar metabolism) in Kribbella jejuensis.
